Viral life cycle - HIV-1 - Halosimplex litoreum
KEGG pathway hlt03250
Organism: Halosimplex litoreum (Prokaryotes > Archaea > Methanobacteriota > Halosimplex)
The steps and any description are KEGG's general ones. This genome's genes are matched to them by orthology.
Class: Genetic Information Processing > Information processing in viruses

## Genes
I7X12_15720: peptidylprolyl isomerase [K03767; EC 5.2.1.8]
I7X12_09090: DNA-directed RNA polymerase, subunit E'' [K15171]
I7X12_11700: transcription elongation factor Spt5 [K15172]
